biotin-carboxyl carrier protein assembly

Organism: Bacillus subtilis 168
Source: BsubCyc 2.6
This pathway was predicted computationally in this organism.

Identifier: PWY0-1264
Synonyms: BCCP assembly
Pathway class: Fatty Acid and Lipid Biosynthesis
Evidence: computational

Reactions in order:
1. a [biotin carboxyl-carrier protein] monomer + biotin + ATP => diphosphate + AMP + a biotinylated [BCCP monomer] (EC 6.3.4.15; BIOTINLIG-RXN)
   enzyme: biotin acetyl-CoA-carboxylase ligase and biotin regulon repressor, encoded by birA (BSU22440)
2. 2 biotinylated [BCCP monomer] => a biotinylated [BCCP dimer] (RXN-7101; spontaneous)
3. a biotinylated [BCCP dimer] + hydrogen carbonate + ATP => phosphate + a carboxylated-biotinylated [BCCP dimer] + ADP + H+ (EC 6.3.4.14; BIOTIN-CARBOXYL-RXN)
   no enzyme is linked to this step in the database
   follows step 4
4. ATP + acetyl-CoA + a carboxylated-biotinylated [BCCP dimer] + H2O => malonyl-CoA + a biotinylated [BCCP dimer] + ADP + phosphate + H+ (EC 6.4.1.2; RXN0-5055)
   enzyme: acetyl-CoA carboxylase (carboxyltransferase alpha subunit), encoded by accA (BSU29200)
   enzyme: acetyl-CoA carboxylase subunit (biotin carboxylase subunit), encoded by accC (BSU24340)
   enzyme: acetyl-CoA carboxylase (carboxyltransferase beta subunit), encoded by accD (BSU29210)
   enzyme: acetyl-CoA carboxylase subunit (biotin carboxyl carrier subunit), encoded by accB (BSU24350)

Genes (5): birA, accA, accC, accD, accB
